Organism: Streptomyces xiamenensis. Proteins placed by automatic annotation (unreviewed entries).

Sub-pathway: (S)-tetrahydrodipicolinate from L-aspartate
Step 1 of 4: aspartate kinase (EC 2.7.2.4). Genes: SXIM_24950 (A0A0F7FUT1)
  L-aspartate + ATP = 4-phospho-L-aspartate + ADP [RHEA:23776]
Step 2 of 4: aspartate-semialdehyde dehydrogenase (EC 1.2.1.11). Genes: asd (SXIM_07430, A0A0F7FPY8)
  L-aspartate 4-semialdehyde + phosphate + NADP(+) = 4-phospho-L-aspartate + NADPH + H(+) [RHEA:24284]
Step 3 of 4: 4-hydroxy-tetrahydrodipicolinate synthase (EC 4.3.3.7). Genes: dapA (SXIM_45020, A0A0F7CQ68), dapA (SXIM_08650, A0A0F7FQK0)
  L-aspartate 4-semialdehyde + pyruvate = (2S,4S)-4-hydroxy-2,3,4,5-tetrahydrodipicolinate + H2O + H(+) [RHEA:34171]
Step 4 of 4: 4-hydroxy-tetrahydrodipicolinate reductase (EC 1.17.1.8). Genes: dapB (SXIM_44970, A0A0F7CQ67)
  (S)-2,3,4,5-tetrahydrodipicolinate + NADP(+) + H2O = (2S,4S)-4-hydroxy-2,3,4,5-tetrahydrodipicolinate + NADPH + H(+) [RHEA:35331]
  (S)-2,3,4,5-tetrahydrodipicolinate + NAD(+) + H2O = (2S,4S)-4-hydroxy-2,3,4,5-tetrahydrodipicolinate + NADH + H(+) [RHEA:35323]

Sub-pathway: LL-2,6-diaminopimelate from (S)-tetrahydrodipicolinate (succinylase route)
Step 1 of 3: 2,3,4,5-tetrahydropyridine-2,6-dicarboxylate N-succinyltransferase (EC 2.3.1.117). Genes: dapD (SXIM_08670, A0A0F7CN41)
  (S)-2,3,4,5-tetrahydrodipicolinate + succinyl-CoA + H2O = (S)-2-succinylamino-6-oxoheptanedioate + CoA [RHEA:17325]

Sub-pathway: DL-2,6-diaminopimelate from LL-2,6-diaminopimelate
Step 1 of 1: diaminopimelate epimerase (EC 5.1.1.7). Genes: dapF (SXIM_45340, A0A0F7FYQ0)
  (2S,6S)-2,6-diaminopimelate = meso-2,6-diaminopimelate [RHEA:15393]

Sub-pathway: L-lysine from DL-2,6-diaminopimelate
Step 1 of 1: diaminopimelate decarboxylase (EC 4.1.1.20). Genes: lysA (SXIM_41240, A0A0F7FXS3)
  meso-2,6-diaminopimelate + H(+) = L-lysine + CO2 [RHEA:15101]

Pathway: L-lysine biosynthesis via DAP pathway (amino-acid biosynthesis) in Streptomyces xiamenensis.
